L-homocysteine biosynthesis in Fuerstiella marisgermanici

Class: Amino-acid biosynthesis. Proteins placed by automatic annotation (unreviewed entries).

Sub-pathway: L-homocysteine from S-adenosyl-L-homocysteine
Step 1 of 1: adenosylhomocysteinase (EC 3.13.2.1). Genes: ahcY (Fuma_05458, A0A1P8WP18)
  S-adenosyl-L-homocysteine + H2O = L-homocysteine + adenosine [RHEA:21708]
